Organism: Halorubrum lipolyticum DSM 21995. Proteins placed by automatic annotation (unreviewed entries).

Member: tRNA-guanine(15) transglycosylase (EC 2.4.2.48). Genes: tgtA (C469_11876, M0NNF1)
  guanosine(15) in tRNA + 7-cyano-7-carbaguanine = 7-cyano-7-carbaguanosine(15) in tRNA + guanine [RHEA:43164]
Other members. Genes: C469_11866 (M0NQ44)

Pathway: archaeosine-tRNA biosynthesis (trna modification) in Halorubrum lipolyticum DSM 21995.
